Organism: Phyllostachys edulis
Source: MapMan bin assignment (PLAZA 5.0)

Genes assigned to this bin (13):
PH02Gene01357, PH02Gene06090, PH02Gene06108, PH02Gene26806, PH02Gene33538, PH02Gene36290, PH02Gene36800, PH02Gene45725, PH02Gene47098, PH02Gene49932, PH02Gene50841, PH02Gene50985, PH02Gene51323

MapMan bin: Protein homeostasis > proteolysis > metallopeptidase activities > aminopeptidase activities > M1-class neutral/aromatic-hydroxyl amino acid aminopeptidase
Identifier: 19.4.5.6.5
Parent bin: Protein homeostasis > proteolysis > metallopeptidase activities > aminopeptidase activities
